AMP biosynthesis via de novo pathway in Caenorhabditis latens

Class: Purine metabolism. Proteins placed by automatic annotation (unreviewed entries).

Sub-pathway: AMP from IMP
Step 1 of 2: adenylosuccinate synthase (EC 6.3.4.4). Genes: FL83_05274 (A0A261CCB8)
  IMP + L-aspartate + GTP = N(6)-(1,2-dicarboxyethyl)-AMP + GDP + phosphate + 2 H(+) [RHEA:15753]
